Organism: Colwellia psychrerythraea. Proteins placed by automatic annotation (unreviewed entries).

Member: tRNA (guanine(46)-N(7))-methyltransferase (EC 2.1.1.33). Genes: trmB (ND2E_1349, A0A099L0E2)
  guanosine(46) in tRNA + S-adenosyl-L-methionine = N(7)-methylguanosine(46) in tRNA + S-adenosyl-L-homocysteine [RHEA:42708]

Pathway: N(7)-methylguanine-tRNA biosynthesis (trna modification) in Colwellia psychrerythraea.
